Organism: Oryza sativa Japonica Group
Source: MapMan bin assignment (MapMan store resource 541)

Histone methylase (1):
LOC4328251

Calcium sensor (1):
LOC4330608

MapMan bin: External stimuli response > drought > stomatal closure signalling
Identifier: 26.5.1
Parent bin: External stimuli response > drought
Child terms with annotated genes: External stimuli response > drought > stomatal closure signalling > histone methylase (CAU1/PRMT5) (1); External stimuli response > drought > stomatal closure signalling > calcium sensor (CAS) (1)
